# Vesicle trafficking > multi-pathway trafficking regulation > target membrane fusion > SNARE membrane fusion complexes > Qb-type SNARE components

Organism: Beta vulgaris subsp. vulgaris
Source: MapMan bin assignment (MapMan store resource 534)

Vesicle trafficking > multi-pathway trafficking regulation > target membrane fusion > SNARE membrane fusion complexes > Qb-type SNARE components > VTI-group component (2):
bv5_114280_idwm bv6_153340_ryjy

Vesicle trafficking > multi-pathway trafficking regulation > target membrane fusion > SNARE membrane fusion complexes > Qb-type SNARE components > membrin-group component (1):
bv7_164890_itqu

Vesicle trafficking > multi-pathway trafficking regulation > target membrane fusion > SNARE membrane fusion complexes > Qb-type SNARE components > GOS-group component (2):
- bv1_018720_ckug
- bv9_223240_wgen

Vesicle trafficking > multi-pathway trafficking regulation > target membrane fusion > SNARE membrane fusion complexes > Qb-type SNARE components > NPSN-group component (2):
- bv3_059810_eges
- bv5_124910_htdn

Vesicle trafficking > multi-pathway trafficking regulation > target membrane fusion > SNARE membrane fusion complexes > Qb-type SNARE components > Sec20-group component (1):
- bv_006590_dsgf

Identifier: 22.5.3.1.2
Parent bin: Vesicle trafficking > multi-pathway trafficking regulation > target membrane fusion > SNARE membrane fusion complexes
Child terms with annotated genes: Vesicle trafficking > multi-pathway trafficking regulation > target membrane fusion > SNARE membrane fusion complexes > Qb-type SNARE components > VTI-group component (2); Vesicle trafficking > multi-pathway trafficking regulation > target membrane fusion > SNARE membrane fusion complexes > Qb-type SNARE components > membrin-group component (1); Vesicle trafficking > multi-pathway trafficking regulation > target membrane fusion > SNARE membrane fusion complexes > Qb-type SNARE components > GOS-group component (2); Vesicle trafficking > multi-pathway trafficking regulation > target membrane fusion > SNARE membrane fusion complexes > Qb-type SNARE components > NPSN-group component (2); Vesicle trafficking > multi-pathway trafficking regulation > target membrane fusion > SNARE membrane fusion complexes > Qb-type SNARE components > Sec20-group component (1)
